Protoporphyrin-IX biosynthesis in Palleronia sediminis

Class: Porphyrin-containing compound metabolism. Proteins placed by automatic annotation (unreviewed entries).

Sub-pathway: 5-aminolevulinate from glycine
Step 1 of 1: 5-aminolevulinate synthase (EC 2.3.1.37). Genes: hemA (E2L08_12140, A0A4R6AAE7), hemA (E2L08_03615, A0A4R6AP32)
  succinyl-CoA + glycine + H(+) = 5-aminolevulinate + CO2 + CoA [RHEA:12921]

Sub-pathway: coproporphyrinogen-III from 5-aminolevulinate
Step 1 of 4: porphobilinogen synthase (EC 4.2.1.24). Genes: hemB (E2L08_01140, A0A4R6AKH9)
  2 5-aminolevulinate = porphobilinogen + 2 H2O + H(+) [RHEA:24064]
Step 2 of 4: hydroxymethylbilane synthase (EC 2.5.1.61). Genes: hemC (E2L08_14225, A0A4R6A0Q8)
  4 porphobilinogen + H2O = hydroxymethylbilane + 4 NH4(+) [RHEA:13185]
Step 4 of 4: uroporphyrinogen decarboxylase (EC 4.1.1.37). Genes: hemE (E2L08_14220, A0A4R6A111)
  uroporphyrinogen III + 4 H(+) = coproporphyrinogen III + 4 CO2 [RHEA:19865]

Sub-pathway: protoporphyrinogen-IX from coproporphyrinogen-III (AdoMet route)
Step 1 of 1: coproporphyrinogen dehydrogenase (EC 1.3.98.3). Genes: hemN (E2L08_13005, A0A4R6A2B9), E2L08_08640 (A0A4R6AEI6)
  coproporphyrinogen III + 2 S-adenosyl-L-methionine = protoporphyrinogen IX + 2 5'-deoxyadenosine + 2 L-methionine + 2 CO2 [RHEA:15425]

Sub-pathway: protoporphyrin-IX from protoporphyrinogen-IX
Step 1 of 1. Genes: hemJ (E2L08_11520, A0A4R6AB26)
  protoporphyrinogen IX + 3 A = protoporphyrin IX + 3 AH2 [RHEA:62000]
